A KEGG organism pathway
Organism: Staphylococcus warneri (Prokaryotes > Bacteria > Bacilli > Staphylococcus)
Derived from the reference map by orthology, which does not show that the pathway is active here.

## Genes
  A284_04525: Exonuclease, RNase T and DNA polymerase III [K02342; EC 2.7.7.7]
  A284_05280: DNA polymerase III subunit alpha [K02337; EC 2.7.7.7]
  polC (A284_07300): DNA polymerase III PolC [K03763; EC 2.7.7.7]
  A284_10965: DNA polymerase III subunits gamma and tau [K02343; EC 2.7.7.7]
  A284_10930: DNA polymerase III delta' subunit [K02341; EC 2.7.7.7]
  holA (A284_05785): DNA polymerase III subunit delta [K02340; EC 2.7.7.7]
  A284_00010: DNA polymerase III subunit beta [K02338; EC 2.7.7.7]
  A284_00085: replicative DNA helicase [K02314; EC 5.6.2.3]
  A284_05905: DNA primase [K02316; EC 2.7.7.101]
  A284_03985: ssDNA-binding protein [K03111]
  A284_11380: single-strand DNA-binding protein [K03111]
  A284_06475: cell wall enzyme EbsB [K03469; EC 3.1.26.4]
  rnhB (A284_07390): ribonuclease HII [K03470; EC 3.1.26.4]
  A284_08170: ribonuclease HIII [K03471; EC 3.1.26.4]
  A284_05335: DNA polymerase I [K02335; EC 2.7.7.7]
  A284_04475: DNA ligase [K01972; EC 6.5.1.2]

This pathway is DNA replication - Staphylococcus warneri.
KEGG pathway swa03030
Class: Genetic Information Processing > Replication and repair
